Pathway: Riboflavin metabolism - Mycolicibacterium hassiacum
KEGG pathway mhas00740
Organism: Mycolicibacterium hassiacum (Prokaryotes > Bacteria > Actinomycetota > Mycolicibacterium)
Projected from a reference pathway through KEGG orthologs, so not all of it need apply to this organism.
Class: Metabolism > Metabolism of cofactors and vitamins

Riboflavin biosynthesis, plants and bacteria, GTP => riboflavin/FMN/FAD (module M00125, partly present):
1. GTP => 2,5-Diamino-6-(5-phospho-D-ribosylamino)pyrimidin-4(3H)-one. GTP + 4 H2O <=> Formate + 2,5-Diamino-6-(5-phospho-D-ribosylamino)pyrimidin-4(3H)-one + 2 Orthophosphate (R00425, EC 3.5.4.25). Catalysed by 3,4-dihydroxy 2-butanone 4-phosphate synthase / GTP cyclohydrolase II: ribBA_1 (MHAS_00286), ribBA_2 (MHAS_02165).
2. 2,5-Diamino-6-(5-phospho-D-ribosylamino)pyrimidin-4(3H)-one => 5-Amino-6-(5'-phosphoribosylamino)uracil. 2,5-Diamino-6-(5-phospho-D-ribosylamino)pyrimidin-4(3H)-one + H2O <=> 5-Amino-6-(5'-phosphoribosylamino)uracil + Ammonia (R03459, EC 3.5.4.26). Catalysed by diaminohydroxyphosphoribosylaminopyrimidine deaminase / 5-amino-6-(5-phosphoribosylamino)uracil reductase: ribD_1 (MHAS_02171).
3. 5-Amino-6-(5'-phosphoribosylamino)uracil => 5-Amino-6-(5'-phospho-D-ribitylamino)uracil. 5-Amino-6-(5'-phospho-D-ribitylamino)uracil + NADP+ <=> 5-Amino-6-(5'-phosphoribosylamino)uracil + NADPH + H+ (R03458, EC 1.1.1.193). Catalysed by diaminohydroxyphosphoribosylaminopyrimidine deaminase / 5-amino-6-(5-phosphoribosylamino)uracil reductase: ribD_1.
4. 5-Amino-6-(5'-phospho-D-ribitylamino)uracil => 5-Amino-6-(1-D-ribitylamino)uracil. Reaction R07280. No gene is listed for this step.
5. New starting compound: D-Ribulose 5-phosphate => L-3,4-Dihydroxybutan-2-one 4-phosphate. D-Ribulose 5-phosphate <=> L-3,4-Dihydroxybutan-2-one 4-phosphate + Formate (R07281, EC 4.1.99.12). Catalysed by 3,4-dihydroxy 2-butanone 4-phosphate synthase: ribB (MHAS_00046); 3,4-dihydroxy 2-butanone 4-phosphate synthase / GTP cyclohydrolase II: ribBA_1, ribBA_2.
6. 5-Amino-6-(1-D-ribitylamino)uracil + L-3,4-Dihydroxybutan-2-one 4-phosphate => 6,7-Dimethyl-8-(D-ribityl)lumazine. 5-Amino-6-(1-D-ribitylamino)uracil + L-3,4-Dihydroxybutan-2-one 4-phosphate <=> 6,7-Dimethyl-8-(D-ribityl)lumazine + 2 H2O + Orthophosphate (R04457, EC 2.5.1.78). Catalysed by 6,7-dimethyl-8-ribityllumazine synthase: ribH (MHAS_02164).
7. 6,7-Dimethyl-8-(D-ribityl)lumazine => Riboflavin. 2 6,7-Dimethyl-8-(D-ribityl)lumazine <=> Riboflavin + 5-Amino-6-(1-D-ribitylamino)uracil (R00066, EC 2.5.1.9). Catalysed by riboflavin synthase: ribE (MHAS_02166).
8. Riboflavin => FMN. ATP + Riboflavin <=> ADP + FMN (R00549, EC 2.7.1.26). Catalysed by riboflavin kinase / FMN adenylyltransferase: ribF (MHAS_02410).
9. FMN => FAD. ATP + FMN <=> Diphosphate + FAD (R00161, EC 2.7.7.2). Catalysed by riboflavin kinase / FMN adenylyltransferase: ribF.

Further reactions:
- Reduced FMN => Dimethylbenzimidazole. Reduced FMN + Oxygen <=> Dimethylbenzimidazole + D-Erythrose 4-phosphate + H2O (R09083, EC 1.13.11.79). Catalysed by 5,6-dimethylbenzimidazole synthase: bluB_2 (MHAS_03791).
- FMN => Reduced FMN. Reduced FMN + NADP+ <=> FMN + NADPH + H+ (R05706, EC 1.5.1.38). Catalysed by FMN reductase: msuE (MHAS_03324).
